Organism: Arabidopsis thaliana

Inferred computationally, by protein orthology, from the curated rice pathway; names of forms and residue numbers follow that pathway's proteins.

Steps (the source gives no order):

Reaction 1: Formation of L-Gln from L-Glu in cytosol
Reaction: NH3 + ATP + L-Glu -> ADP + L-Gln + Pi
Compartment: cytosol
Enzyme or catalyst: Homologues of glutamate-ammonia ligase, glutamine synthetase activity (EC 6.3.1.2)
Where:
  L-Glu = L-glutamate(1-)
  L-Gln = L-glutamine zwitterion
  Homologues of glutamate-ammonia ligase = any of GSR2, GLN1;4, GSR 1
Leads on, in another pathway, to: L-glutamine+2-oxaloglutarate+ 2 reduced ferredoxins->2 L-glutamate+2 oxidized ferredoxins; glutamate synthesis (NADH dependent) plastidic

Reaction 2: nitrate reductase (NADH)
Reaction: H+ + NADH + NO3- -> H2O + NAD+ + Nitrite
Compartment: cytosol
Enzyme or catalyst: Homologues of nitrate reductase (LOC_OS02G53130), nitrate reductase (NADH) activity (EC 1.7.1.1)
Where:
  NO3- = nitrate
  Homologues of nitrate reductase (LOC_OS02G53130) = any of NIA1, NIA2

Participating genes (5): GLN1;4, GSR 1, GSR2, NIA1, NIA2

These steps make up the pathway: Nitrate assimilation
Plant Reactome R-ATH-1119291; GO: nitrate assimilation (GO:0042128)

Part of: Inorganic nutrients metabolism